2662455.3 (emmamglass/ProbioticsAndWomensHealth): Alanine, aspartate and glutamate metabolism
Organism: Paraclostridium dentum
15 reactions and 32 genes.
The model file names no subsystems; reactions are grouped by the subsystem or pathway that their identifiers have in BiGG, VMH, KEGG or MetaCyc, so a group may be only a fragment of its pathway.
Identifiers like psor:RSJ16_06480 are KEGG genes, often of other species, which seem to stand in for this genome's matching genes.

1. 2-Oxosuccinamate amidohydrolase (rxn24177_c), EC 3.5.1.-, 3.5.1.3
   2-Oxosuccinamate + H2O ⇌ NH3 + Oxaloacetate  (cytosol)
   Genes: psor:RSJ16_06480

2. 2-oxoglutarate-glutamate aminotransferase (rxn30355_c), EC 2.6.1.1
   2-Oxoglutarate + L-Aspartate ⇌ L-Glutamate + Oxaloacetate  (cytosol)
   Genes: psor:RSJ16_00995 or psor:RSJ16_13295 or psor:RSJ16_01125 or psor:RSJ16_10950

3. Glucosamine--Fructose-6-Phosphate Aminotransferase (Isomerizing) (rxn32371_c), EC 2.6.1.16
   L-Glutamine + D-fructose-6-phosphate ⇌ D-Glucosamine phosphate + L-Glutamate  (cytosol)
   Genes: anx:ACH33_11505 or psor:RSJ16_16885 or tsa:AciPR4_1443

4. L-Glutamate:NAD+ oxidoreductase (deaminating) (rxn19827_c), EC 1.4.1.2, 1.4.1.3, 1.4.1.4
   H2O + NAD + L-Glutamate ⇌ 2-Oxoglutarate + NADH + NH3 + H+  (cytosol)
   Genes: psor:RSJ16_16715

5. GOGAT (rxn27889_c), EC 1.4.1.13
   NADP + 2 L-Glutamate ⇌ NADPH + 2-Oxoglutarate + L-Glutamine + H+  (cytosol)
   Genes: psor:RSJ16_12010 or psor:RSJ16_13325 or dor:Desor_1274 or dori:FH5T_11755 or sva:SVA_2724 or phx:KGNDJEFE_01414

6. Glutamate Dehydrogenase 2 (rxn27887_c), EC 1.4.1.3, 1.4.1.4
   H2O + NADP + L-Glutamate ⇌ NADPH + NH3 + 2-Oxoglutarate + H+  (cytosol)
   Genes: psor:RSJ16_12010 or psor:RSJ16_13325 or dor:Desor_1274 or dori:FH5T_11755 or sva:SVA_2724 or phx:KGNDJEFE_01414

7. 2-Oxoglutaramate amidohydrolase (rxn31885_c), EC 3.5.1.-, 3.5.1.111, 3.5.1.3
   2-Oxoglutaramate + H2O ⇌ NH3 + 2-Oxoglutarate  (cytosol)
   Genes: psor:RSJ16_06480

8. GLUN (rxn30680_c), EC 3.5.1.2, 3.5.1.38, 6.3.5.4
   H2O + L-Glutamine → NH3 + L-Glutamate  (cytosol)
   Genes: ctc:CTC_01706 or psor:RSJ16_15965 or hht:F506_08165 or psor:RSJ16_10400 or haxi:HAALTHF_04080n or psor:RSJ16_17270 or psor:RSJ16_17265

9. GLUDC (rxn34786_c), EC 4.1.1.15
   L-Glutamate + H+ → GABA + CO2  (cytosol)
   Genes: psor:RSJ16_02455 or psor:RSJ16_02465

10. Glutamate-Ammonia Ligase (rxn19836_c), EC 6.3.1.2
   ATP + NH3 + L-Glutamate → ADP + Phosphate + L-Glutamine + H+  (cytosol)
   Genes: psor:RSJ16_13270

11. AS (rxn38046_c), EC 6.3.5.4
   H2O + ATP + L-Aspartate + L-Glutamine → PPi + AMP + L-Glutamate + 2 H+ + L-Asparagine  (cytosol)
   Genes: psor:RSJ16_07195

12. ASNN (rxn30618_c), EC 3.5.1.1, 3.5.1.38
   L-Asparagine + H2O → NH3 + L-Aspartate  (cytosol)
   Genes: hht:F506_08165 or psor:RSJ16_15650 or lec:LGMK_02530 or ftn:FTN_0588

13. L-Aspartate 4-Carboxy-Lyase (L-Alanine-Forming) (rxn00279_c), EC 4.1.1.12
   L-Aspartate + H+ → CO2 + L-Alanine  (cytosol)
   Genes: psor:RSJ16_04440

14. Alanine--Glyoxylate Aminotransferase (rxn32557_c), EC 2.6.1.44
   L-Alanine + Glyoxalate ⇌ Pyruvate + Glycine  (cytosol)
   Genes: pcl:Pcal_1612

15. L-Aspartate:ammonia ligase (AMP-forming) (rxn00340_c), EC 6.3.1.1, 6.3.5.4
   ATP + NH3 + L-Aspartate → PPi + AMP + 2 H+ + L-Asparagine  (cytosol)
   Genes: psor:RSJ16_15195

Genes: anx:ACH33_11505, psor:RSJ16_16885, tsa:AciPR4_1443, psor:RSJ16_16715, ctc:CTC_01706, psor:RSJ16_15965, hht:F506_08165, psor:RSJ16_10400, haxi:HAALTHF_04080n, psor:RSJ16_17270, psor:RSJ16_17265, psor:RSJ16_02455, psor:RSJ16_02465, psor:RSJ16_00995, psor:RSJ16_13295, psor:RSJ16_01125, psor:RSJ16_10950, psor:RSJ16_04440, psor:RSJ16_12010, psor:RSJ16_13325, dor:Desor_1274, dori:FH5T_11755, sva:SVA_2724, phx:KGNDJEFE_01414, psor:RSJ16_15650, lec:LGMK_02530, ftn:FTN_0588, psor:RSJ16_07195, pcl:Pcal_1612, psor:RSJ16_13270, psor:RSJ16_06480, psor:RSJ16_15195